Organism: Kluyvera intermedia NCTC12125, genome GCF_900635475.1 (Gammaproteobacteria); 10 of 12 orthologous groups of one pathway present.

- MetL1, Aspartate kinase (COG0527; EC 2.7.2.4): EL028_RS04755 (WP_062778726.1, 453 aa), EL028_RS15595 (WP_062779379.1, 449 aa)
  L-aspartate + ATP = 4-phospho-L-aspartate + ADP
- Asd, Aspartate-semialdehyde dehydrogenase (COG0136; EC 1.2.1.11): EL028_RS18960 (WP_062775612.1, 368 aa)
  L-aspartate 4-semialdehyde + phosphate + NADP(+) = 4-phospho-L-aspartate + NADPH + H(+)
- DapA, 4-hydroxy-tetrahydrodipicolinate synthase (COG0329; EC 4.3.3.7): EL028_RS01095 (WP_062774442.1, 292 aa)
  L-aspartate 4-semialdehyde + pyruvate = (2S,4S)-4-hydroxy-2,3,4,5-tetrahydrodipicolinate + H2O + H(+)
- DapB, 4-hydroxy-tetrahydrodipicolinate reductase (COG0289; EC 1.17.1.8): EL028_RS13440 (WP_062771794.1, 273 aa)
  (1) (S)-2,3,4,5-tetrahydrodipicolinate + NAD(+) + H2O = (2S,4S)-4-hydroxy-2,3,4,5-tetrahydrodipicolinate + NADH + H(+). (2) (S)-2,3,4,5-tetrahydrodipicolinate + NADP(+) + H2O = (2S,4S)-4-hydroxy-2,3,4,5-tetrahydrodipicolinate + NADPH + H(+)
- DapD, Tetrahydrodipicolinate N-succinyltransferase (COG2171; EC 2.3.1.117): EL028_RS12770 (WP_062772151.1, 274 aa)
  (S)-2,3,4,5-tetrahydrodipicolinate + succinyl-CoA + H2O = (S)-2-succinylamino-6-oxoheptanedioate + CoA
- AbgB, N-acetyldiaminopimelate deacetylase (COG1473; EC 3.5.1.47): EL028_RS07090 (WP_062777683.1, 390 aa)
  N-acetyl-(2S,6S)-2,6-diaminopimelate + H2O = (2S,6S)-2,6-diaminopimelate + acetate
- DapF, Diaminopimelate epimerase (COG0253; EC 5.1.1.7): EL028_RS16110 (WP_062777399.1, 274 aa)
  (2S,6S)-2,6-diaminopimelate = meso-2,6-diaminopimelate
- LysA, Diaminopimelate decarboxylase (COG0019; EC 4.1.1.20): EL028_RS21835 (WP_062773252.1, 418 aa)
  meso-2,6-diaminopimelate + H(+) = L-lysine + CO2
- ARO8, 2-aminoadipate aminotransferase (COG1167; EC 2.6.1.39): EL028_RS06395 (WP_062776899.1, 470 aa), EL028_RS10640 (WP_062777144.1, 487 aa), EL028_RS11390 (WP_062773825.1, 481 aa), EL028_RS11450 (WP_062773838.1, 474 aa), EL028_RS14000 (WP_062778597.1, 470 aa), EL028_RS20835 (WP_062776407.1, 393 aa), EL028_RS22775 (WP_062779541.1, 444 aa)
  L-2-aminoadipate + 2-oxoglutarate = 2-oxoadipate + L-glutamate
- LysX, LysW-2-aminoadipate ligase (COG0189; EC 6.3.2.43): EL028_RS21195 (WP_062772922.1, 315 aa)
  [amino-group carrier protein]-C-terminal-L-glutamate + L-2-aminoadipate + ATP = [amino-group carrier protein]-C-terminal-N-(1,4-dicarboxybutan-1-yl)-L-glutamine + ADP + phosphate + H(+)
Not found in this genome: Lys2b (COG3320), Saccharopine reductase (COG1748)

Pathway or system: Lysine biosynthesis.
